Type VII secretion system in Crinalium epipsammum PCC 9333

Genome GCF_000317495.1 (Cyanobacteriota); 1 of 11 orthologous groups present.

- EccA, AAA family ATPase, includes type VII secretion system ATPase EccA (COG1223): CRI9333_RS02840 (WP_015201668.1, 590 aa)
Not found in this genome: EccB (COG6049), EccC (COG6062), EccE (COG6050), EspE (COG6052), EspF (COG6053), EspG (COG6054), EspH (COG6055), EspJ (COG6056), EspK (COG6057), EssA (COG6051)
